A pathway in Canis familiaris.

Steps of the pathway (the order is not curated; it follows the arrows of the diagram):
1. EIF4EBP1 {P} -> MAPK1:ERK1 complex
2. MAPK1:ERK1 complex -> MKNK1:MKNK2 complex
3. MKNK1:MKNK2 complex -> eIF4E (LOC119866572)
4. eIF4E (LOC119866572) -> [Cap-independent translation initiation of p27 mRNA through its 5'UTR]
5. [Cap-independent translation initiation of p27 mRNA through its 5'UTR] -| Cancer
6. 4-Hydroxytamoxifen -> RTK (dashed line)
7. 4-Hydroxytamoxifen -> RAF1
8. 4-Hydroxytamoxifen -> MAP3K11
9. 4-Hydroxytamoxifen -> MTOR {P} (dashed line)
10. RTK -> (PIK3CA, PIK3CB, PIK3CD, PIK3R1, PIK3R2, PIK3R3 (LOC100856339))
11. (PIK3CA, PIK3CB, PIK3CD, PIK3R1, PIK3R2, PIK3R3 (LOC100856339)) -> AKT1 {P}:PBK complex
12. RAF1 -> MEK2 (MAP2K2):MAP2K1 complex
13. MEK2 (MAP2K2):MAP2K1 complex -> MAPK1:ERK1 complex
14. MAP3K11 -> MAP2K3
15. MTOR {P} -> EIF4EBP1 {P}
16. EIF4EBP1 {P} -> [Cap-independent translation initiation of p27 mRNA through its 5'UTR]
17. Dexamethasone -> MTOR {P} (dashed line)
18. Dexamethasone -> AMP/ATP ratio (dashed line)
19. Dexamethasone -> RAF1
20. Dexamethasone -> MAP3K11
21. Dexamethasone -> PRKAA1 {P} (dashed line)
22. AMP/ATP ratio -> PRKAA1 {P}
23. PRKAA1 {P} -> TSC1:TSC2 complex
24. TSC1:TSC2 complex <-> AKT1 {P}:PBK complex
25. TSC1:TSC2 complex -> MTOR {P}
26. LY 294, 002 -> (PIK3CA, PIK3CB, PIK3CD, PIK3R1, PIK3R2, PIK3R3 (LOC100856339))
27. Rotenone -> AMP/ATP ratio
28. Retinoic acids? -> Hypomethylation of 5' mRNA cap
29. Hypomethylation of 5' mRNA cap -> [Cap-independent translation initiation of p27 mRNA through its 5'UTR]
30. NSC119889 -> Hypomethylation of 5' mRNA cap
31. MAP2K6:MAP2K3 complex -> MAP3K5
32. MAP3K5 -> MKNK1:MKNK2 complex
33. AICA riboside compound C -> PRKAA1 {P}
34. Triciribine -> AKT1 {P}:PBK complex
35. PD98059 -> MEK2 (MAP2K2):MAP2K1 complex
36. SB202190 -> MAP3K5
37. ERK inhibitor I -> MAPK1:ERK1 complex

Gene products (25): MKNK1, LOC119866572, PRKAA1, MAP2K6, RAF1, MAP3K11, MAP2K2, AKT1, MAP3K5, MAP2K1, PBK, MKNK2, MAPK1, TSC1, ERK1, MAP2K3, MTOR, EIF4EBP1, TSC2, PIK3CA, PIK3CB, PIK3CD, PIK3R1, PIK3R2, LOC100856339

Small molecules: Triciribine, LY 294, 002, SB202190, Rotenone, PD98059, AICA riboside compound C, ERK inhibitor I, Retinoic acids?, NSC119889, 4-Hydroxytamoxifen, Dexamethasone

Pathway name: 4-hydroxytamoxifen, dexamethasone, and retinoic acids regulation of p27 expression
Canis familiaris pathway, WikiPathways WP3879
This pathway was inferred from Homo sapiens pathway WP3879.gpml (WP3879_r142460) with a 96.0% conversion rate.
Classified as: cancer; cancer pathway; breast cancer; breast cancer pathway

This pathway is modeled after Figure 7 in the article ''Upstream molecular signaling pathways of p27(Kip1) expression: effects of 4-hydroxytamoxifen, dexamethasone, and retinoic acids'' (See Bibliography). Several anticancer agents up-regulate expression of p27, a cyclin-dpendent kinase inhibitor that blocks the transition from G1 to S phase. The pathways used by the anticancer agents (retinoic acids, 4-hydroxytamoxifen, dexamethasone) are shown above from human breast cancer cells.

Linked pathways: Cap-independent translation initiation of p27 mRNA through its 5'UTR
Diagram labels: Pathway 1; Pathway 3; Pathway 2; Pathway 4
Notes on components:
- [Cap-independent translation initiation of p27 mRNA through its 5'UTR]: Identifier not found
References:
- Eto I (2010) Upstream molecular signaling pathways of p27(Kip1) expression: effects of 4-hydroxytamoxifen, dexamethasone, and retinoic acids. Cancer Cell Int. PMID 20170512